Citrate cycle (TCA cycle) - Actinomyces massiliensis
KEGG pathway amas00020
Organism: Actinomyces massiliensis (Prokaryotes > Bacteria > Actinomycetota > Actinomyces)
The steps and any description are KEGG's general ones. This genome's genes are matched to them by orthology.
Class: Metabolism > Carbohydrate metabolism

The citrate cycle (TCA cycle, Krebs cycle) is an important aerobic pathway for the final steps of the oxidation of carbohydrates and fatty acids. The cycle starts with acetyl-CoA, the activated form of acetate, derived from glycolysis and pyruvate oxidation for carbohydrates and from beta oxidation of fatty acids. The two-carbon acetyl group in acetyl-CoA is transferred to the four-carbon compound of oxaloacetate to form the six-carbon compound of citrate. In a series of reactions two carbons in citrate are oxidized to CO2 and the reaction pathway supplies NADH for use in the oxidative phosphorylation and other metabolic processes. The pathway also supplies important precursor metabolites including 2-oxoglutarate. At the end of the cycle the remaining four-carbon part is transformed back to oxaloacetate. According to the genome sequence data, many organisms seem to lack genes for the full cycle, but contain genes for specific segments.

Citrate cycle (TCA cycle, Krebs cycle) (module M00009, complete in this genome):
1) Acetyl-CoA + Oxaloacetate <=> Citrate. Citrate + CoA <=> Acetyl-CoA + H2O + Oxaloacetate (R00351, EC 2.3.3.1). Catalysed by citrate synthase: QU670_11635.
2) Citrate <=> Isocitrate. Citrate <=> cis-Aconitate + H2O (R01325, EC 4.2.1.3). Catalysed by aconitate hydratase: acnA (QU670_07370). Then: Isocitrate <=> cis-Aconitate + H2O (R01900, EC 4.2.1.3). Catalysed by aconitate hydratase: acnA. Alternatively: Citrate <=> Isocitrate (R01324, EC 4.2.1.3). Catalysed by aconitate hydratase: acnA.
3) Isocitrate => 2-Oxoglutarate. Isocitrate + NADP+ <=> Oxalosuccinate + NADPH + H+ (R01899, EC 1.1.1.42). Catalysed by isocitrate dehydrogenase: QU670_10650. Then: Oxalosuccinate <=> 2-Oxoglutarate + CO2 (R00268, EC 1.1.1.42). Catalysed by isocitrate dehydrogenase: QU670_10650. Alternatively: Isocitrate + NADP+ <=> 2-Oxoglutarate + CO2 + NADPH + H+ (R00267, EC 1.1.1.42). Catalysed by isocitrate dehydrogenase: QU670_10650.
4) 2-Oxoglutarate + Enzyme N6-(lipoyl)lysine => [Dihydrolipoyllysine-residue succinyltransferase] S-succinyldihydrolipoyllysine. 2-Oxoglutarate + Thiamin diphosphate <=> 3-Carboxy-1-hydroxypropyl-ThPP + CO2 (R00621, EC 1.2.4.2). Catalysed by multifunctional 2-oxoglutarate metabolism enzyme: QU670_10505. Then: 3-Carboxy-1-hydroxypropyl-ThPP + Enzyme N6-(lipoyl)lysine <=> [Dihydrolipoyllysine-residue succinyltransferase] S-succinyldihydrolipoyllysine + Thiamin diphosphate (R03316, EC 1.2.4.2). Catalysed by multifunctional 2-oxoglutarate metabolism enzyme: QU670_10505. Alternatively: 2-Oxoglutarate + Enzyme N6-(lipoyl)lysine <=> [Dihydrolipoyllysine-residue succinyltransferase] S-succinyldihydrolipoyllysine + CO2 (R01700, EC 1.2.4.2). Catalysed by multifunctional 2-oxoglutarate metabolism enzyme: QU670_10505.
5) [Dihydrolipoyllysine-residue succinyltransferase] S-succinyldihydrolipoyllysine <=> Succinyl-CoA + Enzyme N6-(dihydrolipoyl)lysine. Succinyl-CoA + Enzyme N6-(dihydrolipoyl)lysine <=> CoA + [Dihydrolipoyllysine-residue succinyltransferase] S-succinyldihydrolipoyllysine (R02570, EC 2.3.1.61). Catalysed by multifunctional 2-oxoglutarate metabolism enzyme: QU670_10505.
6) Enzyme N6-(dihydrolipoyl)lysine <=> Enzyme N6-(lipoyl)lysine. Enzyme N6-(dihydrolipoyl)lysine + NAD+ <=> Enzyme N6-(lipoyl)lysine + NADH + H+ (R07618, EC 1.8.1.4). Catalysed by dihydrolipoyl dehydrogenase: lpdA (QU670_09145).
7) Succinyl-CoA <=> Succinate. ATP + Succinate + CoA <=> ADP + Orthophosphate + Succinyl-CoA (R00405, EC 6.2.1.5). Catalysed by succinyl-CoA synthetase alpha subunit: sucD (QU670_10240); succinyl-CoA synthetase beta subunit: sucC (QU670_10245).
8) Succinate <=> Fumarate. Quinone + Succinate <=> Hydroquinone + Fumarate (R02164, EC 1.3.5.1). Catalysed by succinate dehydrogenase flavoprotein subunit: QU670_03825; succinate dehydrogenase iron-sulfur subunit: QU670_03830; succinate dehydrogenase cytochrome b subunit: QU670_03820.
9) Fumarate <=> (S)-Malate. (S)-Malate <=> Fumarate + H2O (R01082, EC 4.2.1.2). Catalysed by fumarate hydratase, class II: fumC (QU670_09900).
10) (S)-Malate <=> Oxaloacetate. (S)-Malate + NAD+ <=> Oxaloacetate + NADH + H+ (R00342, EC 1.1.1.37). Catalysed by malate dehydrogenase: QU670_10210.

Pyruvate oxidation, pyruvate => acetyl-CoA (module M00307, complete in this genome):
1) Pyruvate + Thiamin diphosphate => 2-(alpha-Hydroxyethyl)thiamine diphosphate. Pyruvate + Thiamin diphosphate <=> 2-(alpha-Hydroxyethyl)thiamine diphosphate + CO2 (R00014, EC 1.2.4.1). Catalysed by pyruvate dehydrogenase E1 component: aceE (QU670_09360).
2) 2-(alpha-Hydroxyethyl)thiamine diphosphate + Enzyme N6-(lipoyl)lysine <=> [Dihydrolipoyllysine-residue acetyltransferase] S-acetyldihydrolipoyllysine + Thiamin diphosphate (R03270, EC 1.2.4.1). Catalysed by pyruvate dehydrogenase E1 component: aceE.
3) [Dihydrolipoyllysine-residue acetyltransferase] S-acetyldihydrolipoyllysine <=> Acetyl-CoA + Enzyme N6-(dihydrolipoyl)lysine. Acetyl-CoA + Enzyme N6-(dihydrolipoyl)lysine <=> CoA + [Dihydrolipoyllysine-residue acetyltransferase] S-acetyldihydrolipoyllysine (R02569, EC 2.3.1.12). Catalysed by pyruvate dehydrogenase E2 component (dihydrolipoyllysine-residue acetyltransferase): sucB (QU670_09150).
* Alternative to steps 1-3: Pyruvate => Acetyl-CoA. Pyruvate + CoA + NAD+ <=> Acetyl-CoA + CO2 + NADH + H+ (R00209, EC 1.2.1.104). Catalysed by pyruvate dehydrogenase E1 component: aceE; dihydrolipoyl dehydrogenase: lpdA; pyruvate dehydrogenase E2 component (dihydrolipoyllysine-residue acetyltransferase): sucB.
4) Enzyme N6-(dihydrolipoyl)lysine <=> Enzyme N6-(lipoyl)lysine. Reaction R07618 (lpdA), as in step 6 of module M00009.

Further reactions:
* Oxaloacetate => Phosphoenolpyruvate. GTP + Oxaloacetate <=> GDP + Phosphoenolpyruvate + CO2 (R00431, EC 4.1.1.32). Catalysed by phosphoenolpyruvate carboxykinase (GTP): QU670_01890.
* Oxaloacetate => Phosphoenolpyruvate. ITP + Oxaloacetate <=> IDP + Phosphoenolpyruvate + CO2 (R00726, EC 4.1.1.32). Catalysed by phosphoenolpyruvate carboxykinase (GTP): QU670_01890.

Compounds on the reference map, across all species:
Pyruvate; Acetyl-CoA; 2-Oxoglutarate; Oxaloacetate; Succinate; Thiamin diphosphate; Phosphoenolpyruvate; Succinyl-CoA; Fumarate; (S)-Malate; Citrate; Isocitrate; cis-Aconitate; 2-(alpha-Hydroxyethyl)thiamine diphosphate; Oxalosuccinate; 3-Carboxy-1-hydroxypropyl-ThPP; Enzyme N6-(lipoyl)lysine; Enzyme N6-(dihydrolipoyl)lysine; [Dihydrolipoyllysine-residue succinyltransferase] S-succinyldihydrolipoyllysine; [Dihydrolipoyllysine-residue acetyltransferase] S-acetyldihydrolipoyllysine

Modules complete in this genome:
* Citrate cycle, first carbon oxidation, oxaloacetate => 2-oxoglutarate (M00010)
* Citrate cycle, second carbon oxidation, 2-oxoglutarate => oxaloacetate (M00011)
* Citrate cycle (TCA cycle, Krebs cycle) (M00009)
* Pyruvate oxidation, pyruvate => acetyl-CoA (M00307)

Related pathways:
* Glycolysis / Gluconeogenesis; Fatty acid biosynthesis; Oxidative phosphorylation; Arginine biosynthesis; Alanine, aspartate and glutamate metabolism; Valine, leucine and isoleucine degradation; Tyrosine metabolism; D-Amino acid metabolism; Glyoxylate and dicarboxylate metabolism
